# Galactose metabolism - Francisella uliginis
KEGG pathway frx00052
Organism: Francisella uliginis (Prokaryotes > Bacteria > other Gammaproteobacteria > Francisella)
Genes are placed on KEGG's reference pathway by orthology. The organism may not use every step.
Class: Metabolism > Carbohydrate metabolism

## Galactose degradation, Leloir pathway, galactose => alpha-D-glucose-1P (module M00632, complete in this genome)
Step 1: D-Galactose <=> alpha-D-Galactose (R10619, EC 5.1.3.3). Catalysed by aldose 1-epimerase: F7310_05510.
Step 2: alpha-D-Galactose => alpha-D-Galactose 1-phosphate. ATP + alpha-D-Galactose <=> ADP + alpha-D-Galactose 1-phosphate (R01092, EC 2.7.1.6). Catalysed by galactokinase: F7310_06145.
Step 3: alpha-D-Galactose 1-phosphate + UDP-glucose <=> UDP-alpha-D-galactose + D-Glucose 1-phosphate. UDP-glucose + alpha-D-Galactose 1-phosphate <=> D-Glucose 1-phosphate + UDP-alpha-D-galactose (R00955, EC 2.7.7.12). Catalysed by UDPglucose--hexose-1-phosphate uridylyltransferase: F7310_06140.
Step 4: UDP-alpha-D-galactose <=> UDP-glucose. UDP-glucose <=> UDP-alpha-D-galactose (R00291, EC 5.1.3.2). Catalysed by UDP-glucose 4-epimerase: F7310_06820.

## Further reactions
* D-Galactonate => 2-Dehydro-3-deoxy-D-galactonate. D-Galactonate <=> 2-Dehydro-3-deoxy-D-galactonate + H2O (R03033, EC 4.2.1.6). Catalysed by galactonate dehydratase: F7310_04265.
* alpha-D-Glucose <=> alpha-D-Glucose 6-phosphate. ATP + alpha-D-Glucose <=> ADP + alpha-D-Glucose 6-phosphate (R01786, EC 2.7.1.2). Catalysed by glucokinase: F7310_02460; glucokinase: F7310_04990, F7310_03275, F7310_03270.
* Galactan => D-Galactose. Galactan + H2O <=> D-Galactose + Galactan (R01105, EC 3.2.1.23). Catalysed by beta-galactosidase: F7310_01625.
* Sucrose => D-Glucose + D-Fructose. Sucrose + H2O <=> D-Fructose + D-Glucose (R00801, EC 3.2.1.20, 3.2.1.26). Catalysed by alpha-glucosidase: F7310_04800; beta-fructofuranosidase: F7310_00245.
* Raffinose => Melibiose. Raffinose + H2O <=> Melibiose + D-Fructose (R02410, EC 3.2.1.26). Catalysed by beta-fructofuranosidase: F7310_00245.
* Stachyose => D-Gal alpha 1->6D-Gal alpha 1->6D-Glucose. Stachyose + H2O <=> D-Gal alpha 1->6D-Gal alpha 1->6D-Glucose + D-Fructose (R03635, EC 3.2.1.26). Catalysed by beta-fructofuranosidase: F7310_00245.
* D-Glucose 1-phosphate <=> UDP-glucose. UTP + D-Glucose 1-phosphate <=> Diphosphate + UDP-glucose (R00289, EC 2.7.7.9). Catalysed by UTP--glucose-1-phosphate uridylyltransferase: F7310_04565.
* D-Glucose 1-phosphate <=> alpha-D-Glucose 6-phosphate (R00959, EC 5.4.2.2). Catalysed by phosphoglucomutase: F7310_07980.

## Modules complete in this genome
* Galactose degradation, Leloir pathway, galactose => alpha-D-glucose-1P (M00632)
* UDP-Gal biosynthesis, Gal => UDP-Gal (M00554)
